Canavanine biosynthesis

Organism: Vicia faba var. faba
Source: Plant Reactome R-VFA-1119444; GO: amino acid biosynthetic process (GO:0008652)

Inferred computationally, by protein orthology, from the curated rice pathway; names of forms and residue numbers follow that pathway's proteins.

Part of: Amino acid biosynthesis

Steps in order:

Reaction 1: L-canaline+carbamoyl-phosphate->O-ureidohomoserine+phosphate
Inputs: L-canaline + CAP
Outputs: O-ureidohomoserine + Pi
Takes place in: cytosol
Catalyst: Ornithine carbamoyltransferase, ornithine carbamoyltransferase activity (EC 2.1.3.3)
Where:
  CAP = carbamoyl phosphate(2-)
  Ornithine carbamoyltransferase = any of Homologues of aspartate carbamoyltransferase (LOC_OS08G15030.1), Vfaba.Hedin2.R1.2g201080
  Homologues of aspartate carbamoyltransferase (LOC_OS08G15030.1) = any of Vfaba.Hedin2.R1.Ung027800, Vfaba.Hedin2.R1.6g091000
Leads to: step 2

Reaction 2: O-ureidohomoserine+L-aspartate+ATP->canavaninosuccinate+AMP+diphosphate
Inputs: O-ureidohomoserine + L-Asp + ATP
Outputs: canavaninosuccinate + AMP + PPi
Takes place in: cytosol
Catalyst: Vfaba.Hedin2.R1.4g148960, argininosuccinate synthase activity (EC 6.3.4.5)
Where:
  L-Asp = L-aspartate(1-)

Participating genes (4): Vfaba.Hedin2.R1.2g201080, Vfaba.Hedin2.R1.4g148960, Vfaba.Hedin2.R1.6g091000, Vfaba.Hedin2.R1.Ung027800